Protein biosynthesis > ribosome biogenesis > small ribosomal subunit (SSU) > SSU proteome > component eS17
Lotus japonicus, MapMan bin assignment (MapMan store resource 543)

Identifier: 17.1.3.1.22
Parent bin: Protein biosynthesis > ribosome biogenesis > small ribosomal subunit (SSU) > SSU proteome

Genes assigned to this bin (2):
- lotjagi3g1v0021100
- lotjagi5g1v0101900
